Organism: Zostera marina
Source: MapMan bin assignment (PLAZA 5.0)

Genes assigned to this bin (1):
- Zosma02g07340

MapMan bin: External stimuli response > pathogen > defense mechanisms > WRKY33-dependent plant immunity > transcription factor (WRKY33)
Identifier: 26.9.3.3.1
Parent bin: External stimuli response > pathogen > defense mechanisms > WRKY33-dependent plant immunity
